Pathway: One carbon pool by folate - Parasphingorhabdus halotolerans
KEGG pathway phao00670
Organism: Parasphingorhabdus halotolerans (Prokaryotes > Bacteria > Alphaproteobacteria > Parasphingorhabdus)
Derived from the reference map by orthology, which does not show that the pathway is active here.
Class: Metabolism > Metabolism of cofactors and vitamins

C1-unit interconversion, prokaryotes (module M00140, partly present)
1. Tetrahydrofolate <=> 5,10-Methylenetetrahydrofolate. 5,10-Methylenetetrahydrofolate + Glycine + H2O <=> Tetrahydrofolate + L-Serine (R00945, EC 2.1.2.1). Catalysed by glycine hydroxymethyltransferase: HF685_00160.
2. 5,10-Methylenetetrahydrofolate <=> 5,10-Methenyltetrahydrofolate. 5,10-Methylenetetrahydrofolate + NADP+ <=> 5,10-Methenyltetrahydrofolate + NADPH (R01220, EC 1.5.1.5). Catalysed by methylenetetrahydrofolate dehydrogenase (NADP+) / methenyltetrahydrofolate cyclohydrolase: folD (HF685_15280).
3. 5,10-Methenyltetrahydrofolate <=> 10-Formyltetrahydrofolate. 5,10-Methenyltetrahydrofolate + H2O <=> 10-Formyltetrahydrofolate + H+ (R01655, EC 3.5.4.9). Catalysed by methylenetetrahydrofolate dehydrogenase (NADP+) / methenyltetrahydrofolate cyclohydrolase: folD.
4. 10-Formyltetrahydrofolate <=> Tetrahydrofolate. Reaction R00943. No gene is listed for this step.

Further reactions
- 5-Methyltetrahydrofolate <=> Tetrahydrofolate. 5-Methyltetrahydrofolate + L-Homocysteine <=> Tetrahydrofolate + L-Methionine (R00946, EC 2.1.1.13). Catalysed by 5-methyltetrahydrofolate--homocysteine methyltransferase: metH (HF685_07520), HF685_07515.
- Tetrahydrofolate <=> 5,10-Methylenetetrahydrofolate. [Protein]-S8-aminomethyldihydrolipoyllysine + Tetrahydrofolate <=> Dihydrolipoylprotein + 5,10-Methylenetetrahydrofolate + Ammonia (R04125, EC 2.1.2.10). Catalysed by glycine cleavage system T protein (aminomethyltransferase): gcvT (HF685_06730).
- 5,10-Methylenetetrahydrofolate <=> Dihydrofolate. dUMP + 5,10-Methylenetetrahydrofolate <=> Dihydrofolate + dTMP (R02101, EC 2.1.1.45). Catalysed by thymidylate synthase: thyA (HF685_01000).
- Dihydrofolate <=> Tetrahydrofolate. Tetrahydrofolate + NAD+ <=> Dihydrofolate + NADH + H+ (R00936, EC 1.5.1.3). Catalysed by dihydrofolate reductase: HF685_12425.
- Dihydrofolate <=> Tetrahydrofolate. Tetrahydrofolate + NADP+ <=> Dihydrofolate + NADPH + H+ (R00939, EC 1.5.1.3). Catalysed by dihydrofolate reductase: HF685_12425.
- 5,10-Methylenetetrahydrofolate => 5-Methyltetrahydrofolate. 5-Methyltetrahydrofolate + NAD+ <=> 5,10-Methylenetetrahydrofolate + NADH + H+ (R07168, EC 1.5.1.54). Catalysed by methylenetetrahydrofolate reductase (NADH): metF (HF685_07510).
- 5,10-Methenyltetrahydrofolate => Folinic acid. Folinic acid <=> 5,10-Methenyltetrahydrofolate + H2O (R02300, EC 2.1.2.10). Catalysed by glycine cleavage system T protein (aminomethyltransferase): gcvT.
- Folinic acid => 5,10-Methenyltetrahydrofolate. ATP + Folinic acid + H+ <=> ADP + Orthophosphate + 5,10-Methenyltetrahydrofolate (R02301, EC 6.3.3.2). Catalysed by 5-formyltetrahydrofolate cyclo-ligase: HF685_01055.
- 5,10-Methenyltetrahydrofolate => Tetrahydrofolate. 5'-Phosphoribosylglycinamide + 5,10-Methenyltetrahydrofolate + H2O <=> 5'-Phosphoribosyl-N-formylglycinamide + Tetrahydrofolate (R04326, EC 2.1.2.2). Catalysed by phosphoribosylglycinamide formyltransferase 1: HF685_11040, HF685_15870.
- 10-Formyltetrahydrofolate <=> Tetrahydrofolate. 10-Formyltetrahydrofolate + 5'-Phosphoribosylglycinamide <=> Tetrahydrofolate + 5'-Phosphoribosyl-N-formylglycinamide (R04325, EC 2.1.2.2). Catalysed by phosphoribosylglycinamide formyltransferase 1: HF685_11040, HF685_15870.
- 10-Formyltetrahydrofolate <=> Tetrahydrofolate. 10-Formyltetrahydrofolate + 1-(5'-Phosphoribosyl)-5-amino-4-imidazolecarboxamide <=> Tetrahydrofolate + 1-(5'-Phosphoribosyl)-5-formamido-4-imidazolecarboxamide (R04560, EC 2.1.2.3). Catalysed by phosphoribosylaminoimidazolecarboxamide formyltransferase / IMP cyclohydrolase: purH (HF685_12390).
- Folate => Tetrahydrofolate. Tetrahydrofolate + 2 NAD+ <=> Folate + 2 NADH + 2 H+ (R00937, EC 1.5.1.3). Catalysed by dihydrofolate reductase: HF685_12425.
- Folate => Tetrahydrofolate. Tetrahydrofolate + 2 NADP+ <=> Folate + 2 NADPH + 2 H+ (R00940, EC 1.5.1.3). Catalysed by dihydrofolate reductase: HF685_12425.
- Folate <=> Dihydrofolate. Dihydrofolate + NAD+ <=> Folate + NADH + H+ (R02235, EC 1.5.1.3). Catalysed by dihydrofolate reductase: HF685_12425.
- Folate <=> Dihydrofolate. Dihydrofolate + NADP+ <=> Folate + NADPH + H+ (R02236, EC 1.5.1.3). Catalysed by dihydrofolate reductase: HF685_12425.

Modules complete in this genome
- Tetrahydrofolate biosynthesis, GTP => THF (M00126)
- Glycine cleavage system (M00621)
